Cellular respiration > pyruvate oxidation > mitochondrial pyruvate dehydrogenase complex > component E2
Cenchrus purpureus, MapMan bin assignment (PLAZA 5.0)

Identifier: 2.2.1.2
Parent bin: Cellular respiration > pyruvate oxidation > mitochondrial pyruvate dehydrogenase complex

Genes assigned to this bin (4):
GWHGAORA014844, GWHGAORA050475, GWHGAORA057922, GWHGAORA020144
